Ribosome 30S subunit in Paraurantiacibacter namhicola JCM 16345

Genome GCF_001687545.1 (Alphaproteobacteria); 21 of 21 orthologous groups present.

- RpsA, Ribosomal protein S1 (COG0539): A6F65_RS07095 (WP_067787215.1, 569 aa)
- RpsB, Ribosomal protein S2 (COG0052): A6F65_RS09705 (WP_067788228.1, 256 aa)
- RpsC, Ribosomal protein S3 (COG0092): A6F65_RS06440 (WP_067786982.1, 231 aa)
- RpsD, Ribosomal protein S4 or related protein (COG0522): A6F65_RS07945 (WP_067787545.1, 204 aa)
- RpsE, Ribosomal protein S5 (COG0098): A6F65_RS13180 (WP_237164907.1, 312 aa)
- RpsF, Ribosomal protein S6 (COG0360): A6F65_RS07255 (WP_067790272.1, 121 aa)
- RpsG, Ribosomal protein S7 (COG0049): A6F65_RS06390 (WP_067786958.1, 156 aa)
- RpsH, Ribosomal protein S8 (COG0096): A6F65_RS06480 (WP_067786995.1, 131 aa)
- RpsI, Ribosomal protein S9 (COG0103): A6F65_RS02255 (WP_067785489.1, 171 aa)
- RpsJ, Ribosomal protein S10 (COG0051): A6F65_RS06405 (WP_040715017.1, 103 aa)
- RpsK, Ribosomal protein S11 (COG0100): A6F65_RS06540 (WP_047005430.1, 129 aa)
- RpsL, Ribosomal protein S12 (COG0048): A6F65_RS06385 (WP_067786956.1, 123 aa)
- RpsM, Ribosomal protein S13 (COG0099): A6F65_RS06535 (WP_067787014.1, 122 aa)
- RpsN, Ribosomal protein S14 (COG0199): A6F65_RS06475 (WP_067786993.1, 101 aa)
- RpsO, Ribosomal protein S15P/S13E (COG0184): A6F65_RS10725 (WP_067788581.1, 89 aa)
- RpsP, Ribosomal protein S16 (COG0228): A6F65_RS07135 (WP_067787226.1, 174 aa)
- RpsQ, Ribosomal protein S17 (COG0186): A6F65_RS06455 (WP_067786989.1, 98 aa)
- RpsR, Ribosomal protein S18 (COG0238): A6F65_RS07250 (WP_067787277.1, 74 aa)
- RpsS, Ribosomal protein S19 (COG0185): A6F65_RS06430 (WP_067786978.1, 91 aa)
- RpsT, Ribosomal protein S20 (COG0268): A6F65_RS12625 (WP_067789569.1, 86 aa)
- RpsU, Ribosomal protein S21 (COG0828): A6F65_RS11510 (WP_067788969.1, 68 aa)
